Aromatic Compound degradation in Nissabacter archeti 2134
Subsystem of EMBL GEMs Nissabacter archeti 2134, a genome-scale metabolic model of Nissabacter archeti 2134. It holds 4 reactions and 1 gene.
The model file names no subsystems; reactions are grouped by the subsystem or pathway that their identifiers have in BiGG, VMH, KEGG or MetaCyc, so a group may be only a fragment of its pathway.

1. Benzyl alcohol dehydrogenase, EC 1.1.1.90
   NAD+ + Benzyl alcohol ⇌ H+ + NADH + Benzaldehyde  (cytosol)

2. Benzaldehyde dehydrogenase, EC 1.2.1.29
   H2O + NAD+ + Benzaldehyde → 2 H+ + NADH + Benzoate  (cytosol)

3. Succinyl:benzoate CoA transferase
   4 H+ + Succinyl-CoA + Benzoate ⇌ Succinate + Benzoyl-CoA  (cytosol)
   Genes: WP_072926826.1

4. Succinyl:4-hydroxybenzoate CoA transferase
   4-Hydroxybenzoate + Succinyl-CoA ⇌ Succinate + 4 hydroxybenoyl CoA  (cytosol)
   Genes: WP_072926826.1